Organism: Prosthecobacter fusiformis. Proteins placed by automatic annotation (unreviewed entries).

Member: apolipoprotein N-acyltransferase (EC 2.3.1.269). Genes: lnt (EI77_02868, A0A4R7RU70)
  N-terminal S-1,2-diacyl-sn-glyceryl-L-cysteinyl-[lipoprotein] + a glycerophospholipid = N-acyl-S-1,2-diacyl-sn-glyceryl-L-cysteinyl-[lipoprotein] + a 2-acyl-sn-glycero-3-phospholipid + H(+) [RHEA:48228]

Pathway: lipoprotein biosynthesis (N-acyl transfer) (protein modification) in Prosthecobacter fusiformis.
